Pyruvate metabolism - Vulgatibacter incomptus
KEGG pathway vin00620
Organism: Vulgatibacter incomptus (Prokaryotes > Bacteria > Myxococcota > Vulgatibacter)
Genes are placed on KEGG's reference pathway by orthology. The organism may not use every step.
Class: Metabolism > Carbohydrate metabolism

Pyruvate oxidation, pyruvate => acetyl-CoA (module M00307, complete in this genome)
(1) Pyruvate + Thiamin diphosphate => 2-(alpha-Hydroxyethyl)thiamine diphosphate. Pyruvate + Thiamin diphosphate <=> 2-(alpha-Hydroxyethyl)thiamine diphosphate + CO2 (R00014, EC 1.2.4.1). Catalysed by pyruvate dehydrogenase E1 component subunit alpha: AKJ08_1582, AKJ08_2120; pyruvate dehydrogenase E1 component subunit beta: AKJ08_1581, AKJ08_2122.
(2) 2-(alpha-Hydroxyethyl)thiamine diphosphate + Enzyme N6-(lipoyl)lysine <=> [Dihydrolipoyllysine-residue acetyltransferase] S-acetyldihydrolipoyllysine + Thiamin diphosphate (R03270, EC 1.2.4.1). Catalysed by pyruvate dehydrogenase E1 component subunit alpha: AKJ08_1582, AKJ08_2120; pyruvate dehydrogenase E1 component subunit beta: AKJ08_1581, AKJ08_2122.
(3) [Dihydrolipoyllysine-residue acetyltransferase] S-acetyldihydrolipoyllysine <=> Acetyl-CoA + Enzyme N6-(dihydrolipoyl)lysine. Acetyl-CoA + Enzyme N6-(dihydrolipoyl)lysine <=> CoA + [Dihydrolipoyllysine-residue acetyltransferase] S-acetyldihydrolipoyllysine (R02569, EC 2.3.1.12). Catalysed by pyruvate dehydrogenase E2 component (dihydrolipoyllysine-residue acetyltransferase): AKJ08_1580, AKJ08_2121.
Alternative to steps 1-3: Pyruvate => Acetyl-CoA. Pyruvate + CoA + NAD+ <=> Acetyl-CoA + CO2 + NADH + H+ (R00209, EC 1.2.1.104). Catalysed by pyruvate dehydrogenase E1 component subunit alpha: AKJ08_1582, AKJ08_2120; pyruvate dehydrogenase E1 component subunit beta: AKJ08_1581, AKJ08_2122; dihydrolipoyl dehydrogenase: AKJ08_0647, AKJ08_2124; pyruvate dehydrogenase E2 component (dihydrolipoyllysine-residue acetyltransferase): AKJ08_1580, AKJ08_2121. Alternatively: 2 Reduced ferredoxin + Acetyl-CoA + CO2 + 2 H+ <=> 2 Oxidized ferredoxin + Pyruvate + CoA (R01196, EC 1.2.7.11). Catalysed by 2-oxoglutarate/2-oxoacid ferredoxin oxidoreductase subunit alpha: AKJ08_0081; 2-oxoglutarate/2-oxoacid ferredoxin oxidoreductase subunit beta: AKJ08_0080.
(4) Enzyme N6-(dihydrolipoyl)lysine <=> Enzyme N6-(lipoyl)lysine. Enzyme N6-(dihydrolipoyl)lysine + NAD+ <=> Enzyme N6-(lipoyl)lysine + NADH + H+ (R07618, EC 1.8.1.4). Catalysed by dihydrolipoyl dehydrogenase: AKJ08_0647, AKJ08_2124.

CAM (Crassulacean acid metabolism), dark (module M00168, complete in this genome)
(1) Phosphoenolpyruvate + CO2 => Oxaloacetate. Orthophosphate + Oxaloacetate <=> H2O + Phosphoenolpyruvate + CO2 (R00345, EC 4.1.1.31). Catalysed by phosphoenolpyruvate carboxylase: AKJ08_2762.
(2) Oxaloacetate <=> (S)-Malate. (S)-Malate + NAD+ <=> Oxaloacetate + NADH + H+ (R00342, EC 1.1.1.37). Catalysed by malate dehydrogenase: AKJ08_1404.

Further reactions
(S)-Malate <=> Pyruvate + CO2. (S)-Malate + NADP+ <=> Pyruvate + CO2 + NADPH + H+ (R00216, EC 1.1.1.40). Catalysed by malate dehydrogenase (oxaloacetate-decarboxylating)(NADP+): AKJ08_0469, AKJ08_3012.
Pyruvate <=> Phosphoenolpyruvate. ATP + Pyruvate + H2O <=> AMP + Phosphoenolpyruvate + Orthophosphate (R00199, EC 2.7.9.2). Catalysed by pyruvate, water dikinase: AKJ08_0379.
Phosphoenolpyruvate => Pyruvate. ATP + Pyruvate <=> ADP + Phosphoenolpyruvate (R00200, EC 2.7.1.40). Catalysed by pyruvate kinase: AKJ08_1407.
Acetyl phosphate => Acetate. Acetyl phosphate + H2O <=> Acetate + Orthophosphate (R00317, EC 3.6.1.7). Catalysed by acylphosphatase: AKJ08_1793.
Acetate <=> Acetyl adenylate. ATP + Acetate <=> Diphosphate + Acetyl adenylate (R00316, EC 6.2.1.1). Catalysed by acetyl-CoA synthetase: AKJ08_0443.
Acetyl adenylate <=> Acetyl-CoA. Acetyl adenylate + CoA <=> AMP + Acetyl-CoA (R00236, EC 6.2.1.1). Catalysed by acetyl-CoA synthetase: AKJ08_0443.
Acetyl-CoA => Acetoacetyl-CoA. 2 Acetyl-CoA <=> CoA + Acetoacetyl-CoA (R00238, EC 2.3.1.9). Catalysed by acetyl-CoA C-acetyltransferase: AKJ08_1204.
Pyruvate => Acetate. Pyruvate + Ubiquinone + H2O <=> Acetate + Ubiquinol + CO2 (R03145, EC 1.2.5.1). Catalysed by pyruvate dehydrogenase (quinone): AKJ08_0623.
Acetyl-CoA => Malonyl-CoA. ATP + Acetyl-CoA + HCO3- <=> ADP + Orthophosphate + Malonyl-CoA (R00742, EC 6.4.1.2). Catalysed by acetyl-CoA carboxylase, biotin carboxylase subunit: AKJ08_0138, AKJ08_0714, AKJ08_2240; acetyl-CoA carboxylase carboxyl transferase subunit alpha: AKJ08_1925; acetyl-CoA carboxylase carboxyl transferase subunit beta: AKJ08_0260; acetyl-CoA carboxylase biotin carboxyl carrier protein: AKJ08_0713, AKJ08_2239.
(R)-Lactate <=> Pyruvate. (R)-Lactate + NAD+ <=> Pyruvate + NADH + H+ (R00704, EC 1.1.1.28). Catalysed by D-lactate dehydrogenase: AKJ08_0904.
Phosphoenolpyruvate => Pyruvate. Nucleoside triphosphate + Pyruvate <=> NDP + Phosphoenolpyruvate (R02320, EC 2.7.1.40). Catalysed by pyruvate kinase: AKJ08_1407.
Oxaloacetate <=> Phosphoenolpyruvate. GTP + Oxaloacetate <=> GDP + Phosphoenolpyruvate + CO2 (R00431, EC 4.1.1.32). Catalysed by phosphoenolpyruvate carboxykinase (GTP): AKJ08_2870.
Oxaloacetate <=> Phosphoenolpyruvate. ITP + Oxaloacetate <=> IDP + Phosphoenolpyruvate + CO2 (R00726, EC 4.1.1.32). Catalysed by phosphoenolpyruvate carboxykinase (GTP): AKJ08_2870.
(S)-Malate <=> Fumarate. (S)-Malate <=> Fumarate + H2O (R01082, EC 4.2.1.2). Catalysed by fumarate hydratase, class I: AKJ08_0147; fumarate hydratase subunit beta: AKJ08_0146; fumarate hydratase, class II: AKJ08_3011.
Acetaldehyde <=> Acetate. Acetaldehyde + NAD+ + H2O <=> Acetate + NADH + H+ (R00710, EC 1.2.1.3). Catalysed by aldehyde dehydrogenase (NAD+): AKJ08_0456.
Ethanol <=> Acetaldehyde. Ethanol + NAD+ <=> Acetaldehyde + NADH + H+ (R00754, EC 1.1.1.1). Catalysed by S-(hydroxymethyl)glutathione dehydrogenase / alcohol dehydrogenase: AKJ08_3241; alcohol dehydrogenase, propanol-preferring: AKJ08_2580.
(R)-S-Lactoylglutathione => (R)-Lactate. (R)-S-Lactoylglutathione + H2O <=> Glutathione + (R)-Lactate (R01736, EC 3.1.2.6). Catalysed by hydroxyacylglutathione hydrolase: AKJ08_0998.
(R)-S-Lactoylglutathione <=> Methylglyoxal. (R)-S-Lactoylglutathione <=> Glutathione + Methylglyoxal (R02530, EC 4.4.1.5). Catalysed by lactoylglutathione lyase: AKJ08_1577, AKJ08_2400, AKJ08_2581.

Modules complete in this genome
CAM (Crassulacean acid metabolism), dark (M00168)
Pyruvate oxidation, pyruvate => acetyl-CoA (M00307)
